Pathway: Thiamine metabolism - Azospira restricta
KEGG pathway ares00730
Organism: Azospira restricta (Prokaryotes > Bacteria > Betaproteobacteria > Azospira)
The steps and any description are KEGG's general ones. This genome's genes are matched to them by orthology.
Class: Metabolism > Metabolism of cofactors and vitamins

Thiamine biosynthesis, prokaryotes, AIR (+ DXP/tyrosine) => TMP/TPP (module M00127, partly present):
1. Sulfur-carrier protein => Adenylyl-[sulfur-carrier protein]. Reaction R07459. No gene is listed for this step.
2. Adenylyl-[sulfur-carrier protein] => Thiocarboxy-[sulfur-carrier protein]. Reaction R07461. No gene is listed for this step.
3. New starting compound: L-Tyrosine => Iminoglycine. Reaction R10246. No gene is listed for this step.
4. 1-Deoxy-D-xylulose 5-phosphate + Iminoglycine + Thiocarboxy-[sulfur-carrier protein] => 2-[(2R,5Z)-2-Carboxy-4-methylthiazol-5(2H)-ylidene]ethyl phosphate. 1-Deoxy-D-xylulose 5-phosphate + Iminoglycine + Thiocarboxy-[sulfur-carrier protein] <=> 2-[(2R,5Z)-2-Carboxy-4-methylthiazol-5(2H)-ylidene]ethyl phosphate + Sulfur-carrier protein + 2 H2O (R10247, EC 2.8.1.10). Catalysed by thiazole synthase: IWH25_04790.
5. 2-[(2R,5Z)-2-Carboxy-4-methylthiazol-5(2H)-ylidene]ethyl phosphate => 2-(2-Carboxy-4-methylthiazol-5-yl)ethyl phosphate. Reaction R09977. No gene is listed for this step.
6. New starting compound: Aminoimidazole ribotide => 4-Amino-2-methyl-5-(phosphooxymethyl)pyrimidine. Aminoimidazole ribotide + S-Adenosyl-L-methionine <=> 4-Amino-2-methyl-5-(phosphooxymethyl)pyrimidine + 5'-Deoxyadenosine + L-Methionine + Formate + CO (R03472, EC 4.1.99.17). Catalysed by phosphomethylpyrimidine synthase: thiC (IWH25_03865).
7. 4-Amino-2-methyl-5-(phosphooxymethyl)pyrimidine => 4-Amino-5-hydroxymethyl-2-methylpyrimidine diphosphate. ATP + 4-Amino-2-methyl-5-(phosphooxymethyl)pyrimidine <=> ADP + 4-Amino-5-hydroxymethyl-2-methylpyrimidine diphosphate (R04509, EC 2.7.4.7). Catalysed by hydroxymethylpyrimidine/phosphomethylpyrimidine kinase: thiD (IWH25_02475).
8. 4-Amino-5-hydroxymethyl-2-methylpyrimidine diphosphate + 2-(2-Carboxy-4-methylthiazol-5-yl)ethyl phosphate => Thiamin monophosphate. 4-Amino-5-hydroxymethyl-2-methylpyrimidine diphosphate + 2-(2-Carboxy-4-methylthiazol-5-yl)ethyl phosphate <=> Thiamin monophosphate + Diphosphate + CO2 (R10712, EC 2.5.1.3). Catalysed by thiamine-phosphate pyrophosphorylase: IWH25_02480.
9. Thiamin monophosphate => Thiamin diphosphate. ATP + Thiamin monophosphate <=> ADP + Thiamin diphosphate (R00617, EC 2.7.4.16). Catalysed by thiamine-monophosphate kinase: thiL (IWH25_02770).

Thiamine salvage pathway, HMP/HET => TMP (module M00899, partly present):
1. 5-(2-Hydroxyethyl)-4-methylthiazole => 4-Methyl-5-(2-phosphooxyethyl)thiazole. Reaction R04448. No gene is listed for this step.
2. New starting compound: 4-Amino-5-hydroxymethyl-2-methylpyrimidine => 4-Amino-2-methyl-5-(phosphooxymethyl)pyrimidine. ATP + 4-Amino-5-hydroxymethyl-2-methylpyrimidine <=> ADP + 4-Amino-2-methyl-5-(phosphooxymethyl)pyrimidine (R03471, EC 2.7.1.49). Catalysed by hydroxymethylpyrimidine/phosphomethylpyrimidine kinase: thiD.
3. 4-Amino-2-methyl-5-(phosphooxymethyl)pyrimidine => 4-Amino-5-hydroxymethyl-2-methylpyrimidine diphosphate. Reaction R04509 (thiD), as in step 7 of module M00127.
4. 4-Amino-5-hydroxymethyl-2-methylpyrimidine diphosphate + 4-Methyl-5-(2-phosphooxyethyl)thiazole => Thiamin monophosphate. 4-Amino-5-hydroxymethyl-2-methylpyrimidine diphosphate + 4-Methyl-5-(2-phosphooxyethyl)thiazole <=> Diphosphate + Thiamin monophosphate (R03223, EC 2.5.1.3). Catalysed by thiamine-phosphate pyrophosphorylase: IWH25_02480.

Further reactions:
Thiamin monophosphate => Thiamine. Thiamin monophosphate + H2O <=> Thiamine + Orthophosphate (R02135, EC 3.1.3.100). Catalysed by ribosome biogenesis GTPase / thiamine phosphate phosphatase: rsgA (IWH25_16930).
Thiamin diphosphate => Thiamin monophosphate. Thiamin diphosphate + H2O <=> Thiamin monophosphate + Orthophosphate (R00615, EC 3.6.1.-). Catalysed by ribosome biogenesis GTPase / thiamine phosphate phosphatase: rsgA.
Thiamin diphosphate => Thiamin triphosphate. Thiamin diphosphate + ADP <=> Thiamin triphosphate + AMP (R11319, EC 2.7.4.3). Catalysed by adenylate kinase: adk (IWH25_08765).
D-Glyceraldehyde 3-phosphate + Pyruvate => 1-Deoxy-D-xylulose 5-phosphate. Pyruvate + D-Glyceraldehyde 3-phosphate <=> 1-Deoxy-D-xylulose 5-phosphate + CO2 (R05636, EC 2.2.1.7). Catalysed by 1-deoxy-D-xylulose-5-phosphate synthase: dxs (IWH25_17155).
[Enzyme]-cysteine + L-Cysteine => [Enzyme]-S-sulfanylcysteine. [Enzyme]-cysteine + L-Cysteine <=> [Enzyme]-S-sulfanylcysteine + L-Alanine (R07460, EC 2.8.1.7). Catalysed by cysteine desulfurase: nifS (IWH25_06635), IWH25_12350, IWH25_12355.
